One subsystem of Photobacterium_phosphoreum_S20_bc16_testmultiplegenomes (TheMEMOLab/SalmonMicrobialGenomeAtlas_SMGA), a genome-scale metabolic model of Photobacterium phosphoreum: 16 reactions and 17 genes.
The model file names no subsystems; reactions are grouped by the subsystem or pathway that their identifiers have in BiGG, VMH, KEGG or MetaCyc, so a group may be only a fragment of its pathway.

1. chitobiose N acetylglucosaminohydrolase, EC 3.2.1.52
   H2O + N,N'-diacetylchitobiose -> 2 N-Acetyl-D-glucosamine  (cytosol)
   Genes: Photobacterium_phosphoreum_S20_bc16__testmultiplegenomes.RAST.CDS.900 or Photobacterium_phosphoreum_S20_bc16__testmultiplegenomes.RAST.CDS.1387 or Photobacterium_phosphoreum_S20_bc16__testmultiplegenomes.RAST.CDS.3117

2. ATP N acetyl D glucosamine 6 phosphotransferase, EC 2.7.1.59
   ATP + N-Acetyl-D-glucosamine -> H+ + ADP + N-Acetyl-D-glucosamine 6-phosphate  (cytosol)
   Genes: Photobacterium_phosphoreum_S20_bc16__testmultiplegenomes.RAST.CDS.188

3. N Acetyl D glucosamine 6 phosphate amidohydrolase, EC 3.5.1.25
   H2O + N-Acetyl-D-glucosamine 6-phosphate <-> Acetate + D-Glucosamine 6-phosphate  (cytosol)
   Genes: Photobacterium_phosphoreum_S20_bc16__testmultiplegenomes.RAST.CDS.3107 or Photobacterium_phosphoreum_S20_bc16__testmultiplegenomes.RAST.CDS.3958

4. D glucosamine 6 phosphate aminohydrolase ketol isomerizing, EC 3.5.99.6
   H2O + D-Glucosamine 6-phosphate -> Ammonium + D-Fructose 6-phosphate  (cytosol)
   Genes: Photobacterium_phosphoreum_S20_bc16__testmultiplegenomes.RAST.CDS.902

5. D Glucosamine 1 phosphate 1 6 phosphomutase, EC 5.4.2.10
   D-Glucosamine 1-phosphate <-> D-Glucosamine 6-phosphate  (cytosol)
   Genes: Photobacterium_phosphoreum_S20_bc16__testmultiplegenomes.RAST.CDS.1302

6. N Acetyl D glucosamine 6 phosphate 2 epimerase, EC 5.1.3.9
   N-Acetyl-D-glucosamine 6-phosphate <-> N-Acetyl-D-mannosamine 6-phosphate  (cytosol)
   Genes: Photobacterium_phosphoreum_S20_bc16__testmultiplegenomes.RAST.CDS.3975

7. N acetylmuramate 6 phosphate hydro lyase N acetyl D glucosamine 6 phosphate forming, EC 4.2.1.126
   H2O + N-acetylmuramate 6-phosphate <-> H+ + D-Lactate + N-Acetyl-D-glucosamine 6-phosphate  (cytosol)
   Genes: Photobacterium_phosphoreum_S20_bc16__testmultiplegenomes.RAST.CDS.4031

8. UDP N acetylmuramate NADP plus oxidoreductase, EC 1.1.1.158, 1.3.1.98
   NADP+ + UDP-N-acetylmuramate <-> H+ + NADPH + UDP-N-acetyl-3-O-(1-carboxyvinyl)-D-glucosamine  (cytosol)
   Genes: Photobacterium_phosphoreum_S20_bc16__testmultiplegenomes.RAST.CDS.1633

9. Acetyl CoA D glucosamine 1 phosphate N acetyltransferase, EC 2.3.1.157
   Acetyl-CoA + D-Glucosamine 1-phosphate -> H+ + CoA + N-Acetyl-D-glucosamine 1-phosphate  (cytosol)
   Genes: Photobacterium_phosphoreum_S20_bc16__testmultiplegenomes.RAST.CDS.1766 and Photobacterium_phosphoreum_S20_bc16__testmultiplegenomes.RAST.CDS.1766

10. UTP N acetyl alpha D glucosamine 1 phosphate uridylyltransferase, EC 2.7.7.23
   UTP + N-Acetyl-D-glucosamine 1-phosphate -> Diphosphate + UDP-N-acetyl-D-glucosamine  (cytosol)
   Genes: Photobacterium_phosphoreum_S20_bc16__testmultiplegenomes.RAST.CDS.1766 and Photobacterium_phosphoreum_S20_bc16__testmultiplegenomes.RAST.CDS.1766

11. UDP N acetyl D glucosamine 2 epimerase, EC 3.2.1.183, 5.1.3.14
   H2O + UDP-N-acetyl-D-glucosamine -> UDP + N-Acetyl-D-mannosamine  (cytosol)
   Genes: Photobacterium_phosphoreum_S20_bc16__testmultiplegenomes.RAST.CDS.2526

12. phosphoenolpyruvate N acetyl D mannosamine C 1 carboxyvinyltransferase phosphate hydrolysing 2 carboxy 2 oxoethyl forming, EC 2.5.1.56, 4.1.3.19
   H2O + Phosphoenolpyruvate + N-Acetyl-D-mannosamine -> Phosphate + N-Acetylneuraminate  (cytosol)
   Genes: Photobacterium_phosphoreum_S20_bc16__testmultiplegenomes.RAST.CDS.2524

13. N Acetylneuraminate pyruvate lyase N acetyl D mannosamine forming, EC 2.7.1.59, 4.1.3.3, 4.2.1.66
   N-Acetylneuraminate <-> Pyruvate + N-Acetyl-D-mannosamine  (cytosol)
   Genes: Photobacterium_phosphoreum_S20_bc16__testmultiplegenomes.RAST.CDS.3973

14. ATP N acyl D mannosamine 6 phosphotransferase, EC 2.7.1.60
   ATP + N-Acetyl-D-mannosamine -> H+ + ADP + N-Acetyl-D-mannosamine 6-phosphate  (cytosol)
   Genes: Photobacterium_phosphoreum_S20_bc16__testmultiplegenomes.RAST.CDS.3976

15. UDP N acetyl D glucosamine 2 epimerase, EC 5.1.3.14
   UDP-N-acetyl-D-glucosamine <-> UDP-N-acetyl-D-mannosamine  (cytosol)
   Genes: Photobacterium_phosphoreum_S20_bc16__testmultiplegenomes.RAST.CDS.2526

16. Phosphoenolpyruvate UDP N acetyl D glucosamine 1 carboxyvinyl transferase, EC 2.5.1.7
   Phosphoenolpyruvate + UDP-N-acetyl-D-glucosamine -> Phosphate + UDP-N-acetyl-3-O-(1-carboxyvinyl)-D-glucosamine  (cytosol)
   Genes: Photobacterium_phosphoreum_S20_bc16__testmultiplegenomes.RAST.CDS.2125

Genes: Photobacterium_phosphoreum_S20_bc16__testmultiplegenomes.RAST.CDS.900, Photobacterium_phosphoreum_S20_bc16__testmultiplegenomes.RAST.CDS.1387, Photobacterium_phosphoreum_S20_bc16__testmultiplegenomes.RAST.CDS.3117, Photobacterium_phosphoreum_S20_bc16__testmultiplegenomes.RAST.CDS.2526, Photobacterium_phosphoreum_S20_bc16__testmultiplegenomes.RAST.CDS.1766, Photobacterium_phosphoreum_S20_bc16__testmultiplegenomes.RAST.CDS.2125, Photobacterium_phosphoreum_S20_bc16__testmultiplegenomes.RAST.CDS.902, Photobacterium_phosphoreum_S20_bc16__testmultiplegenomes.RAST.CDS.188, Photobacterium_phosphoreum_S20_bc16__testmultiplegenomes.RAST.CDS.2524, Photobacterium_phosphoreum_S20_bc16__testmultiplegenomes.RAST.CDS.3973, Photobacterium_phosphoreum_S20_bc16__testmultiplegenomes.RAST.CDS.3107, Photobacterium_phosphoreum_S20_bc16__testmultiplegenomes.RAST.CDS.3958, Photobacterium_phosphoreum_S20_bc16__testmultiplegenomes.RAST.CDS.1302, Photobacterium_phosphoreum_S20_bc16__testmultiplegenomes.RAST.CDS.3975, Photobacterium_phosphoreum_S20_bc16__testmultiplegenomes.RAST.CDS.3976, Photobacterium_phosphoreum_S20_bc16__testmultiplegenomes.RAST.CDS.1633, Photobacterium_phosphoreum_S20_bc16__testmultiplegenomes.RAST.CDS.4031

Subsystem: Amino sugar and nucleotide sugar metabolism